A KEGG organism pathway
Organism: Microcella alkaliphila (Prokaryotes > Bacteria > Actinomycetota > Microcella)
Genes are placed on KEGG's reference pathway by orthology. The organism may not use every step.

Genes
acx2 (MalAC0309_0010): acyl-CoA oxidase [K00232; EC 1.3.3.6]
MalAC0309_0879: long-chain-fatty-acid--CoA ligase [K01897; EC 6.2.1.3]
MalAC0309_1278: long chain fatty acid CoA ligase [K01897; EC 6.2.1.3]
MalAC0309_0997: hydrolase, NUDIX family [K03426; EC 3.6.1.22]
icd (MalAC0309_0577): isocitrate dehydrogenase [K00031; EC 1.1.1.42]
MalAC0309_2546: isocitrate/isopropylmalate dehydrogenase [K00031; EC 1.1.1.42]
cat (MalAC0309_2243): catalase [K03781; EC 1.11.1.6]
MalAC0309_1469: superoxide dismutase [K04564; EC 1.15.1.1]

Name of this pathway: Peroxisome - Microcella alkaliphila
KEGG pathway malk04146
Class: Cellular Processes > Transport and catabolism
